# Naphthalene degradation - Pendulispora rubella
KEGG pathway prue00626
Organism: Pendulispora rubella (Prokaryotes > Bacteria > Myxococcota > Pendulispora)
Derived from the reference map by orthology, which does not show that the pathway is active here.
Class: Metabolism > Xenobiotics biodegradation and metabolism

Reactions:
  1-Hydroxymethylnaphthalene => 1-Naphthaldehyde. 1-Hydroxymethylnaphthalene + NAD+ <=> 1-Naphthaldehyde + NADH + H+ (R06917, EC 1.1.1.1). Catalysed by alcohol dehydrogenase: LVJ94_27955; S-(hydroxymethyl)glutathione dehydrogenase / alcohol dehydrogenase: LVJ94_09045; alcohol dehydrogenase, propanol-preferring: LVJ94_13415.
  (2-Naphthyl)methanol => 2-Naphthaldehyde. (2-Naphthyl)methanol + NAD+ <=> 2-Naphthaldehyde + NADH + H+ (R06927, EC 1.1.1.1). Catalysed by alcohol dehydrogenase: LVJ94_27955; S-(hydroxymethyl)glutathione dehydrogenase / alcohol dehydrogenase: LVJ94_09045; alcohol dehydrogenase, propanol-preferring: LVJ94_13415.
